Alpha-ribazole biosynthesis in Butyrivibrio proteoclasticus

Class: Nucleoside biosynthesis. Proteins placed by automatic annotation (unreviewed entries).

Sub-pathway: alpha-ribazole from 5,6-dimethylbenzimidazole
Step 1 of 2: nicotinate-nucleotide--dimethylbenzimidazole phosphoribosyltransferase (EC 2.4.2.21). Genes: cobT (SAMN04487928_10265, A0A1I5QD79)
  5,6-dimethylbenzimidazole + nicotinate beta-D-ribonucleotide = alpha-ribazole 5'-phosphate + nicotinate + H(+) [RHEA:11196]
